# Toluene degradation - Thermosynechococcus vestitus
KEGG pathway tel00623
Organism: Thermosynechococcus vestitus (Prokaryotes > Bacteria > Cyanobacteriota > Thermosynechococcus)
Genes are placed on KEGG's reference pathway by orthology. The organism may not use every step.
Class: Metabolism > Xenobiotics biodegradation and metabolism

## Reactions
3-Chloro-2-methyldienelactone => 3-Chloro-2-methylmaleylacetate. 3-Chloro-2-methyldienelactone + H2O <=> 3-Chloro-2-methylmaleylacetate (R09220, EC 3.1.1.45). Catalysed by carboxymethylenebutenolidase: ORF_ID:tlr1423 (tlr1423).
2-Chloro-5-methyl-cis-dienelactone => 2-Chloro-5-methylmaleylacetate. 2-Chloro-5-methyl-cis-dienelactone + H2O <=> 2-Chloro-5-methylmaleylacetate (R09222, EC 3.1.1.45). Catalysed by carboxymethylenebutenolidase: ORF_ID:tlr1423.
